Terpenoid backbone biosynthesis - Pseudomonas paraeruginosa PA7
KEGG pathway pap00900
Organism: Pseudomonas paraeruginosa PA7 (Prokaryotes > Bacteria > other Gammaproteobacteria > Pseudomonas)
Genes are placed on KEGG's reference pathway by orthology. The organism may not use every step.
Class: Metabolism > Metabolism of terpenoids and polyketides

Terpenoids, also known as isoprenoids, are a large class of natural products consisting of isoprene (C5) units. There are two biosynthetic pathways, the mevalonate pathway and the non-mevalonate pathway or the MEP/DOXP pathway, for the terpenoid building blocks: isopentenyl diphosphate (IPP) and dimethylallyl diphosphate (DMAPP). The action of prenyltransferases then generates higher-order building blocks: geranyl diphosphate (GPP), farsenyl diphosphate (FPP), and geranylgeranyl diphosphate (GGPP), which are the precursors of monoterpenoids (C10), sesquiterpenoids (C15), and diterpenoids (C20), respectively. Condensation of these building blocks gives rise to the precursors of sterols (C30) and carotenoids (C40). The MEP/DOXP pathway is absent in higher animals and fungi, but in green plants the MEP/DOXP and mevalonate pathways co-exist in separate cellular compartments. The MEP/DOXP pathway, operating in the plastids, is responsible for the formation of essential oil monoterpenes and linalyl acetate, some sesquiterpenes, diterpenes, and carotenoids and phytol. The mevalonate pathway, operating in the cytosol, gives rise to triterpenes, sterols, and most sesquiterpenes.

## C5 isoprenoid biosynthesis, non-mevalonate pathway (module M00096, partly present)
Step 1: D-Glyceraldehyde 3-phosphate + Pyruvate <=> 1-Deoxy-D-xylulose 5-phosphate. Pyruvate + D-Glyceraldehyde 3-phosphate <=> 1-Deoxy-D-xylulose 5-phosphate + CO2 (R05636, EC 2.2.1.7). Catalysed by 1-deoxy-D-xylulose-5-phosphate synthase: dxs (PSPA7_1057).
Step 2: 1-Deoxy-D-xylulose 5-phosphate => 2-C-Methyl-D-erythritol 4-phosphate. 2-C-Methyl-D-erythritol 4-phosphate + NADP+ <=> 1-Deoxy-D-xylulose 5-phosphate + NADPH + H+ (R05688, EC 1.1.1.267). Catalysed by 1-deoxy-D-xylulose-5-phosphate reductoisomerase: dxr (PSPA7_1489).
Step 3: 2-C-Methyl-D-erythritol 4-phosphate => 4-(Cytidine 5'-diphospho)-2-C-methyl-D-erythritol. 2-C-Methyl-D-erythritol 4-phosphate + CTP <=> 4-(Cytidine 5'-diphospho)-2-C-methyl-D-erythritol + Diphosphate (R05633, EC 2.7.7.60). Catalysed by 2-C-methyl-D-erythritol 4-phosphate cytidylyltransferase: ispD (PSPA7_1506).
Step 4: 4-(Cytidine 5'-diphospho)-2-C-methyl-D-erythritol => 2-Phospho-4-(cytidine 5'-diphospho)-2-C-methyl-D-erythritol. 4-(Cytidine 5'-diphospho)-2-C-methyl-D-erythritol + ATP <=> 2-Phospho-4-(cytidine 5'-diphospho)-2-C-methyl-D-erythritol + ADP (R05634, EC 2.7.1.148). Catalysed by 4-diphosphocytidyl-2-C-methyl-D-erythritol kinase: ispE (PSPA7_5318).
Step 5: 2-Phospho-4-(cytidine 5'-diphospho)-2-C-methyl-D-erythritol => 2-C-Methyl-D-erythritol 2,4-cyclodiphosphate. 2-Phospho-4-(cytidine 5'-diphospho)-2-C-methyl-D-erythritol <=> 2-C-Methyl-D-erythritol 2,4-cyclodiphosphate + CMP (R05637, EC 4.6.1.12). Catalysed by 2-C-methyl-D-erythritol 2,4-cyclodiphosphate synthase: ispF (PSPA7_1512).
Step 6: 2-C-Methyl-D-erythritol 2,4-cyclodiphosphate => 1-Hydroxy-2-methyl-2-butenyl 4-diphosphate. 2-C-Methyl-D-erythritol 2,4-cyclodiphosphate + 2 Reduced ferredoxin <=> 1-Hydroxy-2-methyl-2-butenyl 4-diphosphate + H2O + 2 Oxidized ferredoxin (R08689, EC 1.17.7.1). Catalysed by (E)-4-hydroxy-3-methylbut-2-enyl-diphosphate synthase: ispG (PSPA7_1311). Alternatively: 1-Hydroxy-2-methyl-2-butenyl 4-diphosphate + H2O + Oxidized flavodoxin <=> 2-C-Methyl-D-erythritol 2,4-cyclodiphosphate + Reduced flavodoxin (R10859, EC 1.17.7.3). Catalysed by (E)-4-hydroxy-3-methylbut-2-enyl-diphosphate synthase: ispG.
Step 7: 1-Hydroxy-2-methyl-2-butenyl 4-diphosphate => Isopentenyl diphosphate. 1-Hydroxy-2-methyl-2-butenyl 4-diphosphate + 2 Reduced ferredoxin + 2 H+ <=> Isopentenyl diphosphate + 2 Oxidized ferredoxin + H2O (R05884, EC 1.17.7.4). Catalysed by 4-hydroxy-3-methylbut-2-en-1-yl diphosphate reductase: ispH2 (PSPA7_3192), ispH1 (PSPA7_5197).
Step 8: Isopentenyl diphosphate <=> Dimethylallyl diphosphate. Reaction R01123. No gene is listed for this step.

## C10-C20 isoprenoid biosynthesis, bacteria (module M00364, partly present)
Step 1: Dimethylallyl diphosphate + Isopentenyl diphosphate => Geranyl diphosphate. Dimethylallyl diphosphate + Isopentenyl diphosphate <=> Diphosphate + Geranyl diphosphate (R01658, EC 2.5.1.1). Catalysed by geranylgeranyl diphosphate synthase, type II: is (PSPA7_1058).
Step 2: Geranyl diphosphate + Isopentenyl diphosphate => trans,trans-Farnesyl diphosphate. Geranyl diphosphate + Isopentenyl diphosphate <=> Diphosphate + trans,trans-Farnesyl diphosphate (R02003, EC 2.5.1.10). Catalysed by geranylgeranyl diphosphate synthase, type II: is.
Step 3: trans,trans-Farnesyl diphosphate + Isopentenyl diphosphate => Geranylgeranyl diphosphate. trans,trans-Farnesyl diphosphate + Isopentenyl diphosphate <=> Diphosphate + Geranylgeranyl diphosphate (R02061, EC 2.5.1.29). Catalysed by geranylgeranyl diphosphate synthase, type II: is.

## Further reactions
* Acetyl-CoA <=> Acetoacetyl-CoA. 2 Acetyl-CoA <=> CoA + Acetoacetyl-CoA (R00238, EC 2.3.1.9). Catalysed by acetyl-CoA C-acetyltransferase: PSPA7_1182, PSPA7_2683, atoB (PSPA7_3293), PSPA7_3569, PSPA7_5507.
* trans-Anhydromevalonate 5-phosphate => Isopentenyl phosphate. trans-Anhydromevalonate 5-phosphate <=> Isopentenyl phosphate + CO2 (R12895, EC 4.1.1.126). Catalysed by flavin prenyltransferase: PSPA7_1090.
* 1-Hydroxy-2-methyl-2-butenyl 4-diphosphate => Dimethylallyl diphosphate. Dimethylallyl diphosphate + 2 Oxidized ferredoxin + H2O <=> 1-Hydroxy-2-methyl-2-butenyl 4-diphosphate + 2 Reduced ferredoxin + 2 H+ (R08210, EC 1.17.7.4). Catalysed by 4-hydroxy-3-methylbut-2-en-1-yl diphosphate reductase: ispH2, ispH1.
* trans,trans-Farnesyl diphosphate => di-trans,poly-cis-Undecaprenyl diphosphate. trans,trans-Farnesyl diphosphate + 8 Isopentenyl diphosphate <=> di-trans,poly-cis-Undecaprenyl diphosphate + 8 Diphosphate (R06447, EC 2.5.1.31). Catalysed by undecaprenyl diphosphate synthase: uppS (PSPA7_1487).
* trans,trans-Farnesyl diphosphate => all-trans-Octaprenyl diphosphate. trans,trans-Farnesyl diphosphate + 5 Isopentenyl diphosphate <=> all-trans-Octaprenyl diphosphate + 5 Diphosphate (R09248, EC 2.5.1.90). Catalysed by octaprenyl-diphosphate synthase: ispB (PSPA7_5209).
